Gut microbiome atlas model msp_0553: Drug metabolism - other enzymes
Organism: unclassified Christensenellaceae-Catabacteriaceae (metagenomic species pangenome msp_0553)
13 reactions.
The model file names no subsystems; reactions are grouped by the subsystem or pathway that their identifiers have in BiGG, VMH, KEGG or MetaCyc, so a group may be only a fragment of its pathway.

1. 5'-deoxy-5-fluorocytidine aminohydrolase, EC 3.5.4.5
   NH3 + Doxifluridine => H2O + H+ + 5'-Deoxy-5-fluorocytidine  (cytosol)

2. 5'-deoxy-5-fluorouridine:phosphate deoxy-alpha-D-ribosyltransferase, EC 2.4.2.4
   Phosphate + H+ + Doxifluridine <=> 5-FU + 5-Deoxyribose-1-phosphate  (cytosol)

3. 5-fluorouridine:phosphate alpha-D-ribosyltransferase, EC 2.4.2.3
   Ribose 1-phosphate + 5-FU <=> Phosphate + H+ + 5-Fluorouridine  (cytosol)

4. ATP:5-fluorouridine 5'-phosphotransferase, EC 2.7.1.48
   ATP + 5-Fluorouridine <=> ADP + 5-Fluorouridine monophosphate  (cytosol)

5. 5-fluorodeoxyuridine:phosphate deoxy-alpha-D-ribosyltransferase, EC 2.4.2.4
   deoxyribose-1-phosphate + 5-FU <=> Phosphate + H+ + Floxuridine  (cytosol)

6. ATP:5-fluorodeoxyuridine 5'-phosphotransferase, EC 2.7.1.21
   ATP + Floxuridine => ADP + 5-Fluorodeoxyuridine monophosphate  (cytosol)

7. 5,6-dihydro-5-fluorouracil amidohydrolase, EC 3.5.2.2
   H2O + 5-Fluorodihydrouracil => H+ + 2-Fluoro-3-ureidopropionic acid  (cytosol)

8. 6-thioinosine 5'-monophosphate:diphosphate, EC 2.4.2.8
   PRPP + Mercaptopurine <=> PPi + 6-Thioinosine 5'-monophosphate  (cytosol)

9. 6-thioinosine 5'-monophosphate:NAD+ oxidoreductase, EC 1.1.1.205
   H2O + NAD + 6-Thioinosine 5'-monophosphate <=> NADH + H+ + 6-Thioxanthine 5'-monophosphate  (cytosol)

10. 6-methylthiopurine 5'-monophosphate ribonucleotide:diphosphate, EC 2.4.2.8
   PRPP + 6-Methylmercaptopurine => PPi + 6-Methylthioinosine-5'-monophosphate  (cytosol)

11. 6-thioguanosine monophosphate:diphosphate, EC 2.4.2.8
   PRPP + Thioguanine <=> PPi + 6-Thioguanosine monophosphate  (cytosol)

12. 6-thioxanthine 5'-monophosphate:L-glutamine amido-ligase, EC 6.3.5.2
   PPi + AMP + L-Glutamate + H+ + 6-Thioguanosine monophosphate => H2O + ATP + L-Glutamine + 6-Thioxanthine 5'-monophosphate  (cytosol)

13. SN38 glucuronide glucuronosohydrolase, EC 3.2.1.31
   H2O + SN-38G => Glucuronate + SN-38  (cytosol)